Organism: Manihot esculenta
Source: MapMan bin assignment (MapMan store resource 540)

Red/far red (24):
- LOC110601686 (phytochrome E)
- LOC110602249 (F-box/kelch-repeat protein At1g30090)
- LOC110602511 (F-box protein AFR)
- LOC110605317 (F-box/kelch-repeat protein At1g30090)
- LOC110611209 (phytochrome B)
- LOC110612889 (protein SENSITIVITY TO RED LIGHT REDUCED 1)
- LOC110614760 (protein SUPPRESSOR OF PHYA-105 1)
- LOC110615841 (phytochrome A-associated F-box protein)
- LOC110618256 (transcription factor LAF1)
- LOC110618473 (protein GRAVITROPIC IN THE LIGHT 1)
- LOC110620820 (protein FAR-RED IMPAIRED RESPONSE 1)
- LOC110621032 (transcription factor PIF3)
- LOC110622538 (protein FAR-RED-ELONGATED HYPOCOTYL 1-LIKE)
- LOC110622601 (protein FAR-RED ELONGATED HYPOCOTYL 3)
- LOC110622868 (transcription factor PIF3)
- LOC110622992 (phytochrome A)
- LOC110626089 (protein SPA1-RELATED 2)
- LOC110628285 (E3 ubiquitin-protein ligase COP1)
- LOC110630249 (transcription factor PIF1)
- LOC110630661 (transcription factor LAF1)
- LOC122724578 (uncharacterized LOC122724578)
- manes.02g122800
- manes.12g066100
- manes.12g066200

UV-A/blue (45):
LOC110599742, LOC110600021, LOC110600434, LOC110601602, LOC110602369, LOC110602831, LOC110603712, LOC110606591, LOC110606674, LOC110606919, LOC110608761, LOC110608861, LOC110609820, LOC110609882, LOC110611034, LOC110611317, LOC110612840, LOC110613293, LOC110613979, LOC110615119, LOC110615237, LOC110615793, LOC110616365, LOC110616602, LOC110616901,
LOC110617004, LOC110617197, LOC110617584, LOC110617950, LOC110618253, LOC110618722, LOC110621310, LOC110621758, LOC110622126, LOC110623008, LOC110625879, LOC110626739, LOC110626941, LOC110627420, LOC110629534, LOC110630635, LOC110631241, manes.01g190400, manes.10g056600, manes.s048400

UV-B (4):
LOC110628530 LOC110629841 LOC110616732 LOC110603888

MapMan bin: External stimuli response > light
Identifier: 26.1
Parent bin: External stimuli response
Child terms with annotated genes: External stimuli response > light > red/far red light (24); External stimuli response > light > UV-A/blue light (45); External stimuli response > light > UV-B light (4)
